Na+-translocating NADH dehydrogenase in Moellerella wisconsensis W65

Genome GCF_022592395.1 (Gammaproteobacteria); 7 of 7 orthologous groups present.

- NqrA, Na+-transporting NADH:ubiquinone oxidoreductase, subunit NqrA (COG1726; EC 7.2.1.1): MNY66_RS03270 (WP_047255368.1, 449 aa)
- NqrB, Na+-transporting NADH:ubiquinone oxidoreductase, subunit NqrB (COG1805; EC 7.2.1.1): MNY66_RS03275 (WP_047255367.1, 412 aa)
- NqrC, Na+-transporting NADH:ubiquinone oxidoreductase, subunit NqrC (COG2869; EC 7.2.1.1): MNY66_RS03280 (WP_241501435.1, 264 aa)
- NqrD, Na+-transporting NADH:ubiquinone oxidoreductase, subunit NqrD (COG1347; EC 7.2.1.1): MNY66_RS03285 (WP_241501436.1, 209 aa)
- NqrE, Na+-transporting NADH:ubiquinone oxidoreductase, subunit NqrE (COG2209; EC 7.2.1.1): MNY66_RS03290 (WP_047255364.1, 198 aa)
- NqrF, Na+-transporting NADH:ubiquinone oxidoreductase, subunit NqrF (COG2871; EC 7.2.1.1): MNY66_RS03295 (WP_047255363.1, 408 aa)
- NqrM, Na+-NQR maturation protein NqrM (COG2991): MNY66_RS03305 (WP_047255361.1, 75 aa)
